EMBL GEMs Desulfobulbus mediterraneus DSM 13871: Aromatic Compound degradation
Organism: Desulfobulbus mediterraneus DSM 13871
4 reactions and 1 gene.
The model file names no subsystems; reactions are grouped by the subsystem or pathway that their identifiers have in BiGG, VMH, KEGG or MetaCyc, so a group may be only a fragment of its pathway.

reaction | equation | compartment | EC | gene rule | PMID
Benzoylsuccinyl-CoA thiolase | CoA + 4 H+ + O-Succinylbenzoyl-CoA <-> Succinyl-CoA + Benzoyl-CoA | cytosol | - | - | -
Succinyl:benzoate CoA transferase | 4 H+ + Succinyl-CoA + Benzoate <-> Succinate + Benzoyl-CoA | cytosol | - | WP_028584311.1 | -
Succinyl:4-hydroxybenzoate CoA transferase | 4-Hydroxybenzoate + Succinyl-CoA <-> Succinate + 4 hydroxybenoyl CoA | cytosol | - | WP_028584311.1 | -
4-hydroxybenzoylCoA reducatse | 6 H+ + 4 hydroxybenoyl CoA + Ferredoxin (reduced form 4:2) -> H2O + Benzoyl-CoA + Ferredoxin (oxidized form 4:2) | cytosol | - | - | -